MapMan bin: Cytoskeleton organisation > actin and tubulin folding > CCT chaperonin folding complex > subunit alpha (CCT1)
Species: Selaginella moellendorffii
Database: MapMan bin assignment (PLAZA 5.0)
Identifier: 20.3.1.1
Parent bin: Cytoskeleton organisation > actin and tubulin folding > CCT chaperonin folding complex

Genes assigned to this bin (1):
- SMO353G0303
